Organism: Arthrobacter agilis. Proteins placed by automatic annotation (unreviewed entries).

Sub-pathway: UMP from uracil
Step 1 of 1: uracil phosphoribosyltransferase (EC 2.4.2.9). Genes: upp (CVO76_02100, A0A2L0UBD8)
  UMP + diphosphate = 5-phospho-alpha-D-ribose 1-diphosphate + uracil [RHEA:13017]

Pathway: UMP biosynthesis via salvage pathway (pyrimidine metabolism) in Arthrobacter agilis.
